Organism: Ureibacillus thermosphaericus A1, genome GCF_002370195.2 (Bacilli); 7 of 8 orthologous groups of one pathway present.

- MET3, Sulfate adenylyltransferase small subunit (COG2046; EC 2.7.7.4): UtA1_RS14135 (WP_096551686.1, 379 aa)
  sulfate + ATP + H(+) = adenosine 5'-phosphosulfate + diphosphate
- CysC, Adenylylsulfate kinase (COG0529; EC 2.7.1.25): UtA1_RS14140 (WP_096551688.1, 198 aa)
  adenosine 5'-phosphosulfate + ATP = 3'-phosphoadenylyl sulfate + ADP + H(+)
- CysH, Phosphoadenylyl sulfate (PAPS) reductase (COG0175; EC 1.8.4.8): UtA1_RS14130 (WP_016839276.1, 234 aa)
  [thioredoxin]-disulfide + sulfite + adenosine 3',5'-bisphosphate + 2 H(+) = [thioredoxin]-dithiol + 3'-phosphoadenylyl sulfate
- CysJ, Sulfite reductase alpha subunit (flavoprotein) (COG0369; EC 1.8.1.2): UtA1_RS13550 (WP_096551620.1, 598 aa)
  hydrogen sulfide + 3 NADP(+) + 3 H2O = sulfite + 3 NADPH + 4 H(+)
- CysI, Sulfite reductase beta subunit (hemoprotein) (COG0155; EC 1.8.1.2): UtA1_RS10740 (WP_096552498.1, 533 aa), UtA1_RS13545 (WP_232019850.1, 576 aa)
  hydrogen sulfide + 3 NADP(+) + 3 H2O = sulfite + 3 NADPH + 4 H(+)
- CysE, Serine acetyltransferase (COG1045; EC 2.3.1.30): UtA1_RS04925 (WP_016837392.1, 297 aa)
  L-serine + acetyl-CoA = O-acetyl-L-serine + CoA
- CysK, Cysteine synthase (COG0031; EC 2.5.1.47): UtA1_RS02305 (WP_016838828.1, 309 aa), UtA1_RS16265 (WP_016837856.1, 307 aa)
  O-acetyl-L-serine + hydrogen sulfide = L-cysteine + acetate
Not found in this genome: CysN (COG2895)

Pathway or system: Cysteine biosynthesis.
